Pathway: Sulfur metabolism - Paenibacillus psychroresistens
KEGG pathway ppsc00920
Organism: Paenibacillus psychroresistens (Prokaryotes > Bacteria > Bacilli > Paenibacillus)
Projected from a reference pathway through KEGG orthologs, so not all of it need apply to this organism.
Class: Metabolism > Energy metabolism

Sulfur is an essential element for life and the metabolism of organic sulfur compounds plays an important role in the global sulfur cycle. Sulfur occurs in various oxidation states ranging from +6 in sulfate to -2 in sulfide (H2S). Sulfate reduction can occur in both an energy consuming assimilatory pathway and an energy producing dissimilatory pathway. The assimilatory pathway, which is found in a wide range of organisms, produces reduced sulfur compounds for the biosynthesis of S-containing amino acids and does not lead to direct excretion of sulfide. In the dissimilatory pathway, which is restricted to obligatory anaerobic bacterial and archaeal lineages, sulfate (or sulfur) is the terminal electron acceptor of the respiratory chain producing large quantities of inorganic sulfide. Both pathways start from the activation of sulfate by reaction with ATP to form adenylyl sulfate (APS). In the assimilatory pathway APS is converted to 3'-phosphoadenylyl sulfate (PAPS) and then reduced to sulfite, and sulfite is further reduced to sulfide by the assimilatory sulfite reductase. In the dissimilatory pathway APS is directly reduced to sulfite, and sulfite is further reduced to sulfide by the dissimilatory sulfite reductase. The capacity for oxidation of sulfur is quite widespread among bacteria and archaea, comprising phototrophs and chemolithoautotrophs. The SOX (sulfur-oxidation) system is a well-known sulfur oxidation pathway and is found in both photosynthetic and non-photosynthetic sulfur-oxidizing bacteria. Green sulfur bacteria and purple sulfur bacteria carry out anoxygenic photosynthesis with reduced sulfur compounds such as sulfide and elemental sulfur, as well as thiosulfate (in some species with the SOX system), as the electron donor for photoautotrophic growth. In some chemolithoautotrophic sulfur oxidizers (such as Thiobacillus denitrificans), it has been suggested that dissimilatory sulfur reduction enzymes operate in the reverse direction, forming a sulfur oxidation pathway from sulfite to APS and then to sulfate.

[Assimilatory sulfate reduction, sulfate => H2S (module M00176, complete in this genome)]
(1) Sulfate <=> Adenylyl sulfate. ATP + Sulfate <=> Diphosphate + Adenylyl sulfate (R00529, EC 2.7.7.4). Catalysed by sulfate adenylyltransferase: sat (EHS13_01300).
(2) Adenylyl sulfate => 3'-Phosphoadenylyl sulfate. ATP + Adenylyl sulfate <=> ADP + 3'-Phosphoadenylyl sulfate (R00509, EC 2.7.1.25). Catalysed by adenylylsulfate kinase: cysC (EHS13_17610), cysC (EHS13_29735).
(3) 3'-Phosphoadenylyl sulfate => Sulfite. Thioredoxin + 3'-Phosphoadenylyl sulfate <=> Thioredoxin disulfide + Sulfite + Adenosine 3',5'-bisphosphate (R02021, EC 1.8.4.8). Catalysed by phosphoadenosine phosphosulfate reductase: EHS13_01295.
(4) Sulfite <=> Hydrogen sulfide. Hydrogen sulfide + 3 NADP+ + 3 H2O <=> Sulfite + 3 NADPH + 3 H+ (R00858, EC 1.8.1.2). Catalysed by sulfite reductase (NADPH) flavoprotein alpha-component: EHS13_22740; sulfite reductase (NADPH) hemoprotein beta-component: cysI (EHS13_22735).

[Cysteine biosynthesis, serine => cysteine (module M00021, complete in this genome)]
(1) L-Serine => O-Acetyl-L-serine. L-Serine + Acetyl-CoA <=> O-Acetyl-L-serine + CoA (R00586, EC 2.3.1.30). Catalysed by serine O-acetyltransferase: cysE (EHS13_01015), EHS13_05340, EHS13_25515.
(2) O-Acetyl-L-serine + Hydrogen sulfide => L-Cysteine. O-Acetyl-L-serine + Hydrogen sulfide <=> L-Cysteine + Acetate (R00897, EC 2.5.1.47). Catalysed by cysteine synthase: cysK (EHS13_01635), cysK (EHS13_09300), cysK (EHS13_25275), cysK (EHS13_25530).

[Further reactions]
- Thiosulfate => Tetrathionate. 2 Thiosulfate + Decylubiquinone <=> Tetrathionate + Decylubiquinol (R07177, EC 1.8.5.2). Catalysed by thiosulfate dehydrogenase (quinone) large subunit: EHS13_29430.
- 3'-Phosphoadenylyl sulfate => Adenylyl sulfate. 3'-Phosphoadenylyl sulfate + H2O <=> Adenylyl sulfate + Orthophosphate (R00508, EC 3.1.3.7). Catalysed by bifunctional oligoribonuclease and PAP phosphatase NrnA: EHS13_15995.
- O-Succinyl-L-homoserine + Hydrogen sulfide => Succinate + L-Homocysteine. O-Succinyl-L-homoserine + Hydrogen sulfide <=> L-Homocysteine + Succinate (R01288, EC 2.5.1.48). Catalysed by cystathionine gamma-synthase: EHS13_10230.
- Thiosulfate => Sulfite. Thiosulfate + Cyanide ion <=> Sulfite + Thiocyanate (R01931, EC 2.8.1.1). Catalysed by thiosulfate/3-mercaptopyruvate sulfurtransferase: EHS13_32865, EHS13_33120.
- L-Homoserine => O-Succinyl-L-homoserine. Succinyl-CoA + L-Homoserine <=> CoA + O-Succinyl-L-homoserine (R01777, EC 2.3.1.46). Catalysed by homoserine O-succinyltransferase/O-acetyltransferase: metA (EHS13_10225).
- Alkanesulfonate => Sulfite. Alkanesulfonate + Reduced FMN + Oxygen <=> Aldehyde + FMN + Sulfite + H2O (R07210, EC 1.14.14.5). Catalysed by FMN reductase: ssuE (EHS13_25555); alkanesulfonate monooxygenase: EHS13_09325, ssuD (EHS13_25545).
- Methanesulfonic acid => Sulfite. Methanesulfonic acid + Reduced FMN + Oxygen <=> FMN + Sulfite + H2O + Formaldehyde (R10206, EC 1.14.14.34, 1.14.14.5). Catalysed by FMN reductase: ssuE; alkanesulfonate monooxygenase: EHS13_09325, ssuD.

[Other genes on the map]
- EHS13_03890: sulfate ABC transporter substrate-binding protein [K23163]
- EHS13_03895: sulfate ABC transporter substrate-binding protein [K23163]
- EHS13_12310: ABC transporter ATP-binding protein [K15555; EC 7.6.2.14]
- EHS13_12315: ABC transporter permease [K15554]
- EHS13_12320: ABC transporter substrate-binding protein [K15553]
- EHS13_14140: helix-turn-helix domain-containing protein [K15553]
- EHS13_16400: ABC transporter permease [K15554]
- EHS13_16405: ABC transporter ATP-binding protein [K15555; EC 7.6.2.14]
- EHS13_16410: ABC transporter permease [K15554]
- EHS13_16425: nitrate ABC transporter substrate-binding protein [K15553]
- EHS13_25535: ATP-binding cassette domain-containing protein [K15555; EC 7.6.2.14]
- EHS13_25540: ABC transporter permease subunit [K15554]
- EHS13_25550: sulfonate ABC transporter substrate-binding protein [K15553]
- cysA (EHS13_25570): sulfate ABC transporter ATP-binding protein [K02045; EC 7.3.2.3]
- cysW (EHS13_25575): sulfate ABC transporter permease subunit CysW [K02047]
- cysT (EHS13_25580): sulfate ABC transporter permease subunit CysT [K02046]
- EHS13_25585: sulfate ABC transporter substrate-binding protein [K23163]

[Compounds on the reference map, across all species]
Acetate; Succinate; 3'-Phosphoadenylyl sulfate; Adenosine 3',5'-bisphosphate; Sulfate; L-Serine; L-Methionine; Acetaldehyde; Sulfur; Sulfite; L-Cysteine; L-Homocysteine; Propanoate; Adenylyl sulfate; Taurine; L-Homoserine; Hydrogen sulfide; Thiosulfate; Methanethiol; Acrylic acid; Dimethyl sulfide; Propenoyl-CoA; O-Acetyl-L-serine; 3-Hydroxypropanoate; O-Succinyl-L-homoserine; 4-Methylthio-2-oxobutanoic acid; Trithionate; Tetrathionate; S-Methyl-L-methionine; 2-(Methylthio)ethanesulfonate; S,S-Dimethyl-beta-propiothetin; 3-(Methylthio)propanoate; Dimethyl sulfone; Dimethyl sulfoxide; Methanesulfonic acid; Alkanesulfonate; S-Sulfanylglutathione; Polysulfide; 3-(Methylthio)propanoyl-CoA; 3-(Methylthio)acryloyl-CoA; (2R)-2-Hydroxy-4-(methylsulfanyl)butanoate; (2R)-4-(Dimethylsulfaniumyl)-2-hydroxybutanoate; Protein-trisulfide; 3-Aminopropyl(dimethyl)sulfanium; 3-Dimethylsulfoniopropionaldehyde

[Modules complete in this genome]
- Cysteine biosynthesis, serine => cysteine (M00021)
- Assimilatory sulfate reduction, sulfate => H2S (M00176)

[Related pathways]
- Glycine, serine and threonine metabolism; Cysteine and methionine metabolism; Propanoate metabolism; Methane metabolism; Other carbon fixation pathways
